Interleukin-23 signaling

Organism: Dictyostelium discoideum
Source: Reactome R-DDI-9020933; GO: interleukin-23-mediated signaling pathway (GO:0038155)

Inferred computationally, by protein orthology, from the curated human pathway; names of forms and residue numbers follow that pathway's proteins.

Parent pathway: Interleukin-12 family signaling

PMID: 21585245, 22044352

Steps (the source gives no order; links and order are inferred where one step's product is used by another):

Reaction 1: p-Y705-STAT3 binds p-Y693-STAT4
Inputs: Homologues of p-Y705-STAT3 + Homologues of p-Y693-STAT4
Outputs: p-Y705-STAT3:p-Y693-STAT4
Location: cytosol
Where:
  Homologues of p-Y705-STAT3 = any of phospho-dstA(1-770) {O4'-phospho-L-tyrosine at 705}, p-Y705-STAT3 (DDB_G0293846)(1-770), phospho-dstC(1-770) {O4'-phospho-L-tyrosine at 705}, p-Y705-STAT3 (DDB_G0290073)(1-770), p-Y705-STAT3 (DDB_G0279767)(1-770), phospho-dstB(1-770) {O4'-phospho-L-tyrosine at 705}, phospho-dstD(1-770) {O4'-phospho-L-tyrosine at 705}
  p-Y705-STAT3 (DDB_G0293846)(1-770): with O4'-phospho-L-tyrosine at 705
  p-Y705-STAT3 (DDB_G0290073)(1-770): with O4'-phospho-L-tyrosine at 705
  p-Y705-STAT3 (DDB_G0279767)(1-770): with O4'-phospho-L-tyrosine at 705
  Homologues of p-Y693-STAT4 = any of phospho-dstA(1-748) {O4'-phospho-L-tyrosine at 693}, p-Y693-STAT4 (DDB_G0293846), phospho-dstC(1-748) {O4'-phospho-L-tyrosine at 693}, p-Y693-STAT4 (DDB_G0290073), p-Y693-STAT4 (DDB_G0279767), phospho-dstB(1-748) {O4'-phospho-L-tyrosine at 693}, phospho-dstD(1-748) {O4'-phospho-L-tyrosine at 693}
  p-Y693-STAT4 (DDB_G0293846): with O4'-phospho-L-tyrosine at 693
  p-Y693-STAT4 (DDB_G0290073): with O4'-phospho-L-tyrosine at 693
  p-Y693-STAT4 (DDB_G0279767): with O4'-phospho-L-tyrosine at 693
  p-Y705-STAT3:p-Y693-STAT4 = complex of Homologues of p-Y705-STAT3, Homologues of p-Y693-STAT4
PMID: 19161421, 12023369
Next: step 2

Reaction 2: p-Y705-STAT3:p-Y693-STAT4 translocates to the nucleus
Inputs: p-Y705-STAT3:p-Y693-STAT4 [cytosol]
Outputs: p-Y705-STAT3:p-Y693-STAT4 [nucleoplasm]
PMID: 26109132, 11114383, 12023369

Participating genes (7): DDB_G0279767, DDB_G0290073, DDB_G0293846, dstA, dstB, dstC, dstD